Galactose metabolism in Herbaspirillum huttiense 1147
Subsystem of AGORA2 Herbaspirillum huttiense 1147, a genome-scale metabolic model of Herbaspirillum huttiense 1147, version 2.01. It holds 8 reactions and 10 genes.
Reactions are grouped by the subsystem they have in other AGORA2 strains.

reaction | equation | compartment | EC | gene rule | PMID
galactonate dehydratase | D-Galactonate => 2-Dehydro-3-deoxy-D-galactonate + H2O | cytoplasm | 4.2.1.6 | Herbaspirillum_huttiense_1147__.RAST.CDS.3099 | -
2-dehydro-3-deoxygalactonokinase | 2-Dehydro-3-deoxy-D-galactonate + ATP => 2-Dehydro-3-deoxy-D-galactonate 6-phosphate + ADP + H+ | cytoplasm | 2.7.1.58 | Herbaspirillum_huttiense_1147__.RAST.CDS.3097 | -
2-dehydro-3-deoxy-6-phosphogalactonate aldolase | 2-Dehydro-3-deoxy-D-galactonate 6-phosphate <=> Glyceraldehyde 3-phosphate + Pyruvate | cytoplasm | 4.1.2.21 | Herbaspirillum_huttiense_1147__.RAST.CDS.3098 | -
b-galactosidase | H2O + Lactose => D-Galactose + D-glucose | cytoplasm | 3.2.1.23 | Herbaspirillum_huttiense_1147__.RAST.CDS.3573 | -
Galactokinase | ATP + D-Galactose => ADP + D-galactopyranose 1-phosphate + H+ | cytoplasm | 2.7.1.6 | - | -
UDPglucose-Hexose-1-Phosphate Uridylyltransferase | D-galactopyranose 1-phosphate + UDPglucose <=> D-Glucose 1-phosphate + UDP-D-galactose(2-) | cytoplasm | 2.7.7.12 | - | -
UTP-Glucose-1-Phosphate Uridylyltransferase | D-Glucose 1-phosphate + H+ + UTP <=> Diphosphate + UDPglucose | cytoplasm | 2.7.7.9 | Herbaspirillum_huttiense_1147__.RAST.CDS.192 or Herbaspirillum_huttiense_1147__.RAST.CDS.828 | -
UDPglucose 4-Epimerase | UDPglucose <=> UDP-D-galactose(2-) | cytoplasm | 5.1.3.2 | Herbaspirillum_huttiense_1147__.RAST.CDS.3412 or Herbaspirillum_huttiense_1147__.RAST.CDS.3808 or Herbaspirillum_huttiense_1147__.RAST.CDS.2850 or Herbaspirillum_huttiense_1147__.RAST.CDS.4358 | -